# Biotin metabolism - Bacillus glycinifermentans
KEGG pathway bgy00780
Organism: Bacillus glycinifermentans (Prokaryotes > Bacteria > Bacilli > Bacillus)
The steps and any description are KEGG's general ones. This genome's genes are matched to them by orthology.
Class: Metabolism > Metabolism of cofactors and vitamins

Biotin (vitamin H or vitamin B7) is the essential cofactor of biotin-dependent carboxylases, such as pyruvate carboxylase and acetyl-CoA carboxylase. Mammals cannot synthesize biotin, while in bacteria, fungi, and plants it is synthesized from pimelate thioester through different pathways. In E. coli and many organisms, pimelate thioester is derived from malonyl-ACP. The pathway starts with the methylation to malonyl-ACP methyl ester, followed by the fatty acid chain elongation cycle to form pimeloyl-ACP methyl ester, which is then demethylated to form pimeloyl-ACP. Pimeloyl-ACP is converted to biotin through the final four steps in the biotin bicyclic ring assembly, which are conserved among biotin-producing organisms. In B. subtilis, biotin is derived from pimeloyl-ACP formed by oxidative cleavage of long-chain acyl-ACPs. Some bacteria synthesize biotin from pimeloyl-CoA derived from pimelate. Biotin is covalently attached to biotin-dependent carboxylase by biotin protein ligase, also known as holocarboxylase synthase in mammals, to form an active holocarboxylase. After degradation of the biotinylated carboxylase into biocytin, it is further degraded by biotinidase to release free biotin, which is recycled in holocarboxylase synthesis. Biotin is catabolized by beta-oxidation of the valeric acid side chain or oxidation of sulfur in the heterocyclic ring.

## Biotin biosynthesis, pimeloyl-ACP/CoA => biotin (module M00123, complete in this genome)
Step 1: Pimeloyl-[acyl-carrier protein] => 8-Amino-7-oxononanoate. Pimeloyl-[acyl-carrier protein] + L-Alanine <=> 8-Amino-7-oxononanoate + Acyl-carrier protein + CO2 (R10124, EC 2.3.1.47). Catalysed by 8-amino-7-oxononanoate synthase: BGLY_0782.
Step 2: New starting compound: Pimeloyl-CoA => 8-Amino-7-oxononanoate. Pimeloyl-CoA + L-Alanine <=> 8-Amino-7-oxononanoate + CoA + CO2 (R03210, EC 2.3.1.47). Catalysed by 8-amino-7-oxononanoate synthase: BGLY_0782.
Step 3: 8-Amino-7-oxononanoate => 7,8-Diaminononanoate. Reaction R03231. No gene is listed for this step.
  Alternative to step 3: 8-Amino-7-oxononanoate => 7,8-Diaminononanoate. L-Lysine + 8-Amino-7-oxononanoate <=> L-2-Aminoadipate 6-semialdehyde + 7,8-Diaminononanoate (R10699, EC 2.6.1.105). Catalysed by lysine---8-amino-7-oxononanoate aminotransferase: bioK (BGLY_0781).
Step 4: 7,8-Diaminononanoate => Dethiobiotin. ATP + 7,8-Diaminononanoate + CO2 <=> ADP + Orthophosphate + Dethiobiotin (R03182, EC 6.3.3.3). Catalysed by dethiobiotin synthetase: BGLY_0783.
Step 5: Dethiobiotin => Biotin. Dethiobiotin + Sulfur donor + 2 S-Adenosyl-L-methionine + 2 e- + 2 H+ <=> Biotin + 2 L-Methionine + 2 5'-Deoxyadenosine (R01078, EC 2.8.1.6). Catalysed by biotin synthase: bioB (BGLY_0784).

## Pimeloyl-ACP biosynthesis, BioC-BioH pathway, malonyl-ACP => pimeloyl-ACP (module M00572, partly present)
Step 1: Malonyl-[acyl-carrier protein] => Malonyl-[acp] methyl ester. Reaction R09543. No gene is listed for this step.
Step 2: Malonyl-[acp] methyl ester => 3-Ketoglutaryl-[acp] methyl ester. Malonyl-[acp] methyl ester + Malonyl-[acyl-carrier protein] <=> 3-Ketoglutaryl-[acp] methyl ester + CO2 + Acyl-carrier protein (R10115, EC 2.3.1.179). Catalysed by 3-oxoacyl-[acyl-carrier-protein] synthase II: fabF (BGLY_1249), BGLY_0678.
Step 3: 3-Ketoglutaryl-[acp] methyl ester => 3-Hydroxyglutaryl-[acp] methyl ester. 3-Ketoglutaryl-[acp] methyl ester + NADPH + H+ <=> 3-Hydroxyglutaryl-[acp] methyl ester + NADP+ (R10116, EC 1.1.1.100). Catalysed by 3-oxoacyl-[acyl-carrier protein] reductase: ytkK (BGLY_3467), BGLY_3116, BGLY_0612, yvaG (BGLY_2462), BGLY_1598, fabG2 (BGLY_2105), fabG1 (BGLY_1807).
Step 4: 3-Hydroxyglutaryl-[acp] methyl ester => Enoylglutaryl-[acp] methyl ester. 3-Hydroxyglutaryl-[acp] methyl ester <=> Enoylglutaryl-[acp] methyl ester + H2O (R10117, EC 4.2.1.59). Catalysed by 3-hydroxyacyl-[acyl-carrier-protein] dehydratase: BGLY_0505, fabZ (BGLY_4279).
Step 5: Enoylglutaryl-[acp] methyl ester => Glutaryl-[acp] methyl ester. Enoylglutaryl-[acp] methyl ester + NADPH + H+ <=> Glutaryl-[acp] methyl ester + NADP+ (R10118, EC 1.3.1.10). Catalysed by enoyl-[acyl-carrier protein] reductase I: fabI (BGLY_1285).
Step 6: Glutaryl-[acp] methyl ester => 3-Ketopimeloyl-[acp] methyl ester. Glutaryl-[acp] methyl ester + Malonyl-[acyl-carrier protein] <=> 3-Ketopimeloyl-[acp] methyl ester + CO2 + Acyl-carrier protein (R10119, EC 2.3.1.179). Catalysed by 3-oxoacyl-[acyl-carrier-protein] synthase II: fabF, BGLY_0678.
Step 7: 3-Ketopimeloyl-[acp] methyl ester => 3-Hydroxypimeloyl-[acp] methyl ester. 3-Ketopimeloyl-[acp] methyl ester + NADPH + H+ <=> 3-Hydroxypimeloyl-[acp] methyl ester + NADP+ (R10120, EC 1.1.1.100). Catalysed by 3-oxoacyl-[acyl-carrier protein] reductase: ytkK, BGLY_3116, BGLY_0612, yvaG, BGLY_1598, fabG2, fabG1.
Step 8: 3-Hydroxypimeloyl-[acp] methyl ester => Enoylpimeloyl-[acp] methyl ester. 3-Hydroxypimeloyl-[acp] methyl ester <=> Enoylpimeloyl-[acp] methyl ester + H2O (R10121, EC 4.2.1.59). Catalysed by 3-hydroxyacyl-[acyl-carrier-protein] dehydratase: BGLY_0505, fabZ.
Step 9: Enoylpimeloyl-[acp] methyl ester => Pimeloyl-[acyl-carrier protein] methyl ester. Enoylpimeloyl-[acp] methyl ester + NADPH + H+ <=> Pimeloyl-[acyl-carrier protein] methyl ester + NADP+ (R10122, EC 1.3.1.10). Catalysed by enoyl-[acyl-carrier protein] reductase I: fabI.
Step 10: Pimeloyl-[acyl-carrier protein] methyl ester => Pimeloyl-[acyl-carrier protein]. Reaction R09725. No gene is listed for this step.

## Further reactions
  Pimelate => Pimeloyl-CoA. ATP + Pimelate + CoA <=> AMP + Diphosphate + Pimeloyl-CoA (R03209, EC 6.2.1.14). Catalysed by 6-carboxyhexanoate--CoA ligase: BGLY_0780.
  Long-chain acyl-[acyl-carrier protein] => Pimeloyl-[acyl-carrier protein]. Long-chain acyl-[acyl-carrier protein] + 2 Reduced flavodoxin + 3 Oxygen <=> Pimeloyl-[acyl-carrier protein] + n-Alkanal + 2 Oxidized flavodoxin + 3 H2O (R10123, EC 1.14.14.46). Catalysed by pimeloyl-[acyl-carrier protein] synthase: BGLY_0785.
  8-Amino-7-(carboxyamino)nonanoate => Dethiobiotin. 8-Amino-7-(carboxyamino)nonanoate + ATP <=> Dethiobiotin + ADP + Orthophosphate (R12934, EC 6.3.3.3). Catalysed by dethiobiotin synthetase: BGLY_0783.
  Biotin => Biotinyl-5'-AMP. ATP + Biotin <=> Diphosphate + Biotinyl-5'-AMP (R01074, EC 6.3.4.15). Catalysed by BirA family transcriptional regulator, biotin operon repressor / biotin---[acetyl-CoA-carboxylase] ligase: birA (BGLY_2653).
  Biotinyl-5'-AMP => Holo-[carboxylase]. Biotinyl-5'-AMP + Apo-[carboxylase] <=> AMP + Holo-[carboxylase] (R05145, EC 6.3.4.15). Catalysed by BirA family transcriptional regulator, biotin operon repressor / biotin---[acetyl-CoA-carboxylase] ligase: birA.

## Compounds on the reference map, across all species
L-Lysine; Urea; Biotin; 7,8-Diaminononanoate; Pimeloyl-CoA; 8-Amino-7-oxononanoate; Malonyl-[acyl-carrier protein]; Biotinyl-CoA; Dethiobiotin; Pimelate; Biocytin; Biotinyl-5'-AMP; Holo-[carboxylase]; Malonyl-[acp] methyl ester; Pimeloyl-[acyl-carrier protein]; Pimeloyl-[acyl-carrier protein] methyl ester; 3-Ketoglutaryl-[acp] methyl ester; 3-Hydroxyglutaryl-[acp] methyl ester; Enoylglutaryl-[acp] methyl ester; Glutaryl-[acp] methyl ester; 3-Ketopimeloyl-[acp] methyl ester; 3-Hydroxypimeloyl-[acp] methyl ester; Enoylpimeloyl-[acp] methyl ester; Bisnorbiotin; Tetranorbiotin; Biotin sulfoxide; Biotin sulfone; Long-chain acyl-[acyl-carrier protein]; 8-Amino-7-(carboxyamino)nonanoate

## Modules complete in this genome
  Biotin biosynthesis, pimeloyl-ACP/CoA => biotin (M00123)
  Biotin biosynthesis, BioI pathway, long-chain-acyl-ACP => pimeloyl-ACP => biotin (M00573)
  Biotin biosynthesis, BioW pathway, pimelate => pimeloyl-CoA => biotin (M00577)

## Related pathways
  Fatty acid biosynthesis; Lysine degradation
